Haecon_GEMv03_fromWorm (haecon-GEM): Sphingolipid metabolism
Organism: Haemonchus contortus
76 reactions and 59 genes.

1. Phytoceramide amidohydrolase (MAR00716), EC 3.5.1.23
   H2O + phytoceramide pool → phytosphingosine + fatty acid pool  (cytosol)
   Genes: V3C99_001490 or V3C99_006110
   Evidence: PMID 11356846

2. Sphingosine Kinase 1 (MAR12081)
   ATP + phytosphingosine → ADP + H+ + Phytosphingosine-1-Phosphate  (cytosol)
   Genes: V3C99_012082

3. Sphingosine-1-Phosphate Lyase 1 (Phytosphingosine-1-Phosphate, Cytosol) (MAR12111)
   Phytosphingosine-1-Phosphate → ethanolamine-phosphate + 2-Hydroxyhexadecanal  (cytosol)

4. Sphinganine-1-phosphate pamlmitaldehyde-lyase (MAR00748), EC 4.1.2.27
   ethanolamine-phosphate + hexadecanal → sphinganine-1-phosphate  (cytosol)
   Genes: V3C99_007569
   Evidence: PMID 8558101, 11018465, 2061324, 5432798

5. 3-sn-phosphatidate phosphohydrolase (MAR00746), EC 3.1.3.4
   H2O + sphinganine-1-phosphate → Pi + sphinganine  (cytosol)
   Genes: V3C99_010606 or V3C99_014798
   Evidence: PMID 12411432, 12815058, 7575445

6. ATP:sphinganine 1-phosphotransferase (MAR00744), EC 2.7.1.91
   ATP + sphinganine → ADP + H+ + sphinganine-1-phosphate  (cytosol)
   Genes: V3C99_012082
   Evidence: PMID 10947957, 10751414, 10802064, 11410609, 2061324

7. MAR00750, EC 2.3.1.24
   sphinganine + acyl-CoA pool → CoA + dihydroceramide pool + H+  (cytosol)
   Genes: V3C99_005288 or V3C99_007732 or V3C99_018949
   Evidence: PMID 16793762, 16100120, 18165233, 1317856, 9655376

8. N-acylsphingosine amidohydrolase (MAR00753), EC 3.5.1.23
   dihydroceramide pool + H2O ⇌ sphinganine + fatty acid pool  (cytosol)
   Genes: V3C99_001490 or V3C99_006110
   Evidence: PMID 12133002, 4475632, 5810070

9. MAR03238
   dihydroceramide pool + H+ + NADH + O2 → ceramide pool + 2 H2O + NAD+  (cytosol)
   Evidence: PMID 10722759, 10880336, 11937514, 8449895

10. ceramide:phosphatidylcholine cholinephosphotransferase (MAR00736), EC 2.7.8.27
   ceramide pool + PC-LD pool → 1,2-diacylglycerol-LD-PC pool + SM pool  (cytosol)
   Genes: V3C99_007952
   Evidence: PMID 17449912, 14685263, 19233134, 4339164, 4817756, 17982138

11. Sphingomyelin cholinephosphohydrolase (MAR00795), EC 3.1.4.12
   H2O + SM pool → ceramide pool + H+ + phosphocholine  (cytosol)
   Genes: V3C99_004023 or V3C99_004740 or V3C99_004774 or V3C99_007502
   Evidence: PMID 10823942, 12885774, 37279

12. acyl-CoA:sphingosine N-acyltransferase (MAR00758), EC 2.3.1.24
   ceramide pool + CoA + H+ → sphingosine + acyl-CoA pool  (cytosol)
   Genes: V3C99_005288 or V3C99_007732 or V3C99_018949
   Evidence: PMID 17713573, 1317856, 9655376

13. ATP:sphingosine 1-phosphotransferase (MAR00773), EC 2.7.1.91
   ATP + sphingosine → ADP + H+ + sphingosine-1-phosphate  (cytosol)
   Genes: V3C99_012082
   Evidence: PMID 10947957, 10751414, 10802064, 11410609, 2061324

14. 3-sn-phosphatidate phosphohydrolase (MAR00775), EC 3.1.3.4
   H2O + sphingosine-1-phosphate → Pi + sphingosine  (cytosol)
   Genes: V3C99_010606 or V3C99_014798
   Evidence: PMID 9705349

15. sphingosine-1-phosphate palmitaldehyde-lyase (phosphoethanolamine-forming) (MAR00779), EC 4.1.2.27
   sphingosine-1-phosphate → ethanolamine-phosphate + hexadecenal  (cytosol)
   Genes: V3C99_007569
   Evidence: PMID 18558101, 11018465, 2061324, 5432798

16. hexadecanal:NADP+ delta2-oxidoreductase (MAR00781), EC 1.3.1.27
   H+ + hexadecenal + NADPH → hexadecanal + NADP+  (cytosol)

17. ATP:ceramide 1-phosphotransferase (MAR00760), EC 2.7.1.138
   ATP + ceramide pool → ADP + ceramide-1P pool + H+  (cytosol)
   Genes: V3C99_005103
   Evidence: PMID 11956206

18. 3-sn-phosphatidate phosphohydrolase (MAR00767), EC 3.1.3.4
   ceramide-1P pool + H2O → ceramide pool + Pi  (cytosol)
   Genes: V3C99_010606 or V3C99_012321 or V3C99_014798
   Evidence: PMID 8403799

19. UDP-glucose:N-acylsphingosine D-glucosyltransferase (MAR00761), EC 2.4.1.80
   ceramide pool + UDP-glucose → glucosylceramide pool + H+ + UDP  (cytosol)
   Genes: V3C99_012481
   Evidence: PMID 10856719

20. D-Glucosyl-N-acylsphingosine glucohydrolase (MAR00762), EC 3.2.1.45
   glucosylceramide pool + H2O → ceramide pool + glucose  (cytosol)
   Genes: V3C99_005471 or V3C99_008267 or V3C99_013729
   Evidence: PMID 12133002, 4475632, 5810070

21. Ceramide Diffusion (MAR12040)
   ceramide pool [extracellular] ⇌ ceramide pool [cytosol]

22. MAR08245
   H2O + SM pool → sphingosylphosphorylcholine + fatty acid pool  (cytosol)

23. MAR08246, EC 3.1.4.12
   H2O + sphingosylphosphorylcholine → H+ + phosphocholine + sphingosine  (cytosol)
   Genes: V3C99_004023 or V3C99_004740 or V3C99_004774 or V3C99_007502

24. acyl-CoA:sphingosine N-acyltransferase (MAR00733), EC 3.5.1.23
   ceramide pool + CoA + H+ → sphingosine + acyl-CoA pool  (Golgi apparatus)
   Genes: V3C99_001490 or V3C99_006110
   Evidence: PMID 16940153

25. ceramide:phosphatidylcholine cholinephosphotransferase (MAR00735), EC 2.7.8.27
   ceramide pool + PC-LD pool → SM pool + 1,2-diacylglycerol-LD-PC pool  (Golgi apparatus)
   Genes: V3C99_007952
   Evidence: PMID 17449912, 14976195, 14685263, 4339164, 4817756

26. Palmitoyl-CoA:L-serine C-palmitoyltransferase (decarboxylating) (MAR00738), EC 2.3.1.50
   H+ + palmitoyl-CoA + serine → 3-dehydrosphinganine + CO2 + CoA  (cytosol)
   Genes: V3C99_011675 and V3C99_014944
   Evidence: PMID 17023427, 9363775, 17331073, 11242114, 10722674, 12704216, 1317856

27. Sphinganine:NADP+ 3-oxidoreductase (MAR00741), EC 1.1.1.102
   3-dehydrosphinganine + H+ + NADPH → NADP+ + sphinganine  (cytosol)
   Genes: V3C99_010050
   Evidence: PMID 15328338, 1317856

28. MAR00763, EC 2.7.8.3
   CDP-choline + ceramide pool ⇌ CMP + H+ + SM pool  (endoplasmic reticulum)
   Evidence: PMID 10856719, 13610834

29. 3-sn-phosphatidate phosphohydrolase (MAR00783), EC 3.1.3.4
   H2O + sphingosine-1-phosphate → Pi + sphingosine  (extracellular)
   Genes: V3C99_010606
   Evidence: PMID 9705349

30. UDP-alpha-D-galactose:beta-D-glucosyl-(1<->1)-ceramide 4-beta-D-galactosyltransferase (MAR08147), EC 2.4.1.-
   glucosylceramide pool + UDP-galactose → H+ + LacCer pool + UDP  (Golgi apparatus)
   Genes: V3C99_002932

31. MAR08149, EC 2.4.1.79
   globotriaosylceramide + UDP-N-acetyl-D-galactosamine → globoside + H+ + UDP  (Golgi apparatus)
   Genes: V3C99_002932

32. MAR08150, EC 2.4.1.-
   globoside + UDP-galactose → galactosylgloboside + H+ + UDP  (Golgi apparatus)
   Genes: V3C99_014280 or V3C99_014282 or V3C99_014509

33. MAR08151, EC 2.4.1.-
   galactosylgloboside + UDP-N-acetylglucosamine → glcnac-gal-globoside + H+ + UDP  (Golgi apparatus)
   Genes: V3C99_002932

34. MAR08152, EC 2.4.1.-
   glcnac-gal-globoside + UDP-galactose → gal-glcnac-gal-globoside + H+ + UDP  (Golgi apparatus)
   Genes: V3C99_002932

35. MAR08221, EC 2.4.1.69
   galactosylgloboside + GDP-L-fucose → fucosyl-galactosylgloboside + GDP + H+  (Golgi apparatus)
   Genes: V3C99_006021

36. MAR08194, EC 2.4.1.-
   globoside + N-acetylgalactosamine → beta-GalNAc-globoside + H2O  (Golgi apparatus)
   Genes: V3C99_002932

37. MAR08166, EC 2.4.1.62
   GA2 + UDP-galactose → GA1 + H+ + UDP  (Golgi apparatus)
   Genes: V3C99_002932

38. MAR08173, EC 2.4.1.-
   GM2alpha + UDP-galactose → GM1alpha + H+ + UDP  (Golgi apparatus)
   Genes: V3C99_002932

39. MAR08185, EC 2.4.1.62
   GM2 + UDP-galactose → GM1 + H+ + UDP  (Golgi apparatus)
   Genes: V3C99_002932

40. MAR08186, EC 2.4.1.62
   GD2 + UDP-galactose → GD1b + H+ + UDP  (Golgi apparatus)
   Genes: V3C99_002932

41. MAR08187, EC 2.4.1.62
   GT2 + UDP-galactose → GT1c + H+ + UDP  (Golgi apparatus)
   Genes: V3C99_002932

42. MAR08197
   beta-GalNAc-globoside + H+ + UDP → globoside + UDP-N-acetyl-D-galactosamine  (lysosome)

43. MAR08201, EC 3.2.1.49
   alpha-GalNAc-globoside + H+ + UDP → globoside + UDP-N-acetyl-D-galactosamine  (lysosome)
   Genes: V3C99_013833

44. beta-D-Galactosyl-1,4-beta-D-glucosylceramide galactohydrolase (MAR00786), EC 3.2.1.23
   H2O + LacCer pool → galactose + glucosylceramide pool  (lysosome)
   Genes: V3C99_008267 and V3C99_016630 and V3C99_017083

45. MAR08209
   H2O + sulfatide galactocerebroside → D-galactosyl-N-acylsphingosine + H+ + sulfate  (lysosome)
   Genes: V3C99_011419 or V3C99_014604 or V3C99_014609

46. N-Acylsphingosine amidohydrolase (MAR08211)
   ceramide pool + H2O → sphingosine + fatty acid pool  (lysosome)
   Genes: V3C99_006110

47. Digalactosylceramide galactohydrolase (MAR08217), EC 3.2.1.22
   digalactosylceramide + H2O → D-galactosyl-N-acylsphingosine + galactose  (lysosome)
   Genes: V3C99_013833

48. MAR08224
   acetyl-CoA + GD3 → 9-O-acetylated-GD3 + CoA  (cytosol)
   Genes: V3C99_013341

49. MAR08226
   acetyl-CoA + GD3 → 9-O-acetylated-GD3 + CoA  (Golgi apparatus)
   Genes: V3C99_013341

50. MAR08227
   acetyl-CoA + GT3 → 9-O-acetylated-GT3 + CoA  (cytosol)
   Genes: V3C99_013341

51. MAR08228
   acetyl-CoA + GT3 → 9-O-acetylated-GT3 + CoA  (Golgi apparatus)
   Genes: V3C99_013341

52. Sphinganine-1-phosphate pamlmitaldehyde-lyase (MAR08237), EC 4.1.2.27
   sphinganine-1-phosphate → ethanolamine-phosphate + hexadecanal  (endoplasmic reticulum)
   Genes: V3C99_007569

53. MAR08238, EC 4.1.2.27
   H2O + sphingosine-1-phosphate → ethanolamine-phosphate + H+ + palmitate  (endoplasmic reticulum)
   Genes: V3C99_007569

54. UDP-glucose:N-acylsphingosine D-glucosyltransferase (MAR08248), EC 2.4.1.80
   ceramide pool + UDP-glucose → glucosylceramide pool + H+ + UDP  (endoplasmic reticulum)
   Genes: V3C99_012481

55. UDP-alpha-D-galactose:beta-D-glucosyl-(1<->1)-ceramide 4-beta-D-galactosyltransferase (MAR00765), EC 2.4.1.-
   glucosylceramide pool + UDP-galactose → H+ + LacCer pool + UDP  (endoplasmic reticulum)
   Genes: V3C99_000313 or V3C99_001174 or V3C99_001596 or V3C99_001773 or V3C99_002932 or V3C99_005916 or V3C99_006121 or V3C99_006128 or V3C99_006192 or V3C99_006206 or V3C99_010696 or V3C99_011275 or V3C99_014280 or V3C99_014282 or V3C99_014509 or V3C99_014928 or V3C99_015349 or V3C99_016014 or V3C99_016015 or V3C99_016016 or V3C99_016414 or V3C99_017871
   Evidence: PMID 10856719

56. MAR08249, EC 2.4.1.-
   globotriaosylceramide + UDP-galactose → galthcrm heparan sulfate + H+ + UDP  (Golgi apparatus)
   Genes: V3C99_002932

57. MAR08250, EC 2.4.1.-
   galthcrm heparan sulfate + UDP-galactose → galgalthcrm heparan sulfate + H+ + UDP  (Golgi apparatus)
   Genes: V3C99_002932

58. MAR08251, EC 2.4.1.-
   galgalthcrm heparan sulfate + UDP-galactose → galgalgalthcrm heparan sulfate + H+ + UDP  (Golgi apparatus)
   Genes: V3C99_002932

59. Beta-Galactosidase, Plasma Membrane (MAR12035)
   H2O + Galactosyl Glucosyl Ceramide → galactose + glucosylceramide pool  (extracellular)
   Genes: V3C99_016630

60. MAR00766, EC 3.2.1.23
   galactose + glucosylceramide pool → H2O + LacCer pool  (extracellular)
   Genes: V3C99_008267 or V3C99_016630
   Evidence: PMID 12133002, 4475632, 5810070

61. Beta-Glucosidase, Plasma Membrane (Gba2) (MAR12050)
   glucosylceramide pool + H2O → glucose + ceramide pool  (extracellular)
   Genes: V3C99_005471 or V3C99_013729

62. Sphingomyelin Synthase 2 (MAR12079)
   PC-LD pool + ceramide pool → SM pool + 1,2-diacylglycerol-LD-PC pool  (extracellular)
   Genes: V3C99_007952

63. Beta-Galactosidase, Lysosomal (MAR12036)
   H2O + Ganglioside Gm1 → galactose + GM2  (lysosome)
   Genes: V3C99_009472 or V3C99_011419 or V3C99_011654 or V3C99_011661 or V3C99_011669 or V3C99_014604 or V3C99_014609 or V3C99_016630

64. Hexosaminidase A, Lysosomal (MAR12061)
   GM2 + H2O → GM3 + N-acetylgalactosamine  (lysosome)
   Genes: V3C99_014236 or V3C99_014237

65. Sialidase, Lysosomal (Neu1) (MAR12065)
   GM3 + H2O → N-acetylneuraminate + Galactosyl Glucosyl Ceramide  (lysosome)
   Genes: (V3C99_011654 or V3C99_011661 or V3C99_011669) and (V3C99_011419 or V3C99_014604 or V3C99_014609) and V3C99_016630

66. Beta-Galactosidase, Lysosomal (MAR12037)
   H2O + GA1 → galactose + GA2  (lysosome)
   Genes: V3C99_009472 or V3C99_011419 or V3C99_011654 or V3C99_011661 or V3C99_011669 or V3C99_014604 or V3C99_014609 or V3C99_016630

67. Hexosaminidase A;Lysosomal Or Hexosaminidase B;Lysosomal (MAR12064)
   H2O + GA2 → N-acetylgalactosamine + Galactosyl Glucosyl Ceramide  (lysosome)
   Genes: V3C99_014236 or V3C99_014237

68. Beta-Galactosidase, Lysosomal (MAR12038)
   H2O + GD1b → galactose + GD2  (lysosome)
   Genes: V3C99_016630

69. Hexosaminidase A, Lysosomal (MAR12062)
   H2O + GD2 → N-acetylgalactosamine + GD3  (lysosome)
   Genes: V3C99_014236 or V3C99_014237

70. Beta-Galactosidase Lysosomal (MAR12039)
   H2O + GM1alpha → galactose + GM2alpha  (lysosome)
   Genes: V3C99_016630

71. Alpha-Galactosidase, Lysosomal (MAR12053)
   globotriaosylceramide + H2O → galactose + Galactosyl Glucosyl Ceramide  (lysosome)
   Genes: V3C99_009472 and V3C99_013833

72. Hexosaminidase A, Plasma Membrane (MAR12063)
   H2O + GM2 → N-acetylgalactosamine + GM3  (extracellular)
   Genes: V3C99_014236 or V3C99_014237

73. Sialidase, Plasma Membrane (Neu3) (MAR12069)
   GD1c + H2O → N-acetylneuraminate + GM1b  (extracellular)

74. Sphingomyelin Synthase (MAR12080)
   ceramide pool + PC-LD pool → SM pool + 1,2-diacylglycerol-LD-PC pool  (nucleus)

75. Sphingosine Kinase 2 (MAR12082)
   ATP + sphingosine → ADP + H+ + sphingosine-1-phosphate  (nucleus)
   Genes: V3C99_012082

76. Sphingosine Kinase 2 (MAR12083)
   ATP + sphinganine → ADP + H+ + sphinganine-1-phosphate  (nucleus)
   Genes: V3C99_012082

Genes: V3C99_001490, V3C99_006110, V3C99_007952, V3C99_011675, V3C99_014944, V3C99_010050, V3C99_012082, V3C99_010606, V3C99_014798, V3C99_007569, V3C99_005288, V3C99_007732, V3C99_018949, V3C99_005103, V3C99_012481, V3C99_005471, V3C99_008267, V3C99_013729, V3C99_000313, V3C99_001174, V3C99_001596, V3C99_001773, V3C99_002932, V3C99_005916, V3C99_006121, V3C99_006128, V3C99_006192, V3C99_006206, V3C99_010696, V3C99_011275, V3C99_014280, V3C99_014282, V3C99_014509, V3C99_014928, V3C99_015349, V3C99_016014, V3C99_016015, V3C99_016016, V3C99_016414, V3C99_017871, V3C99_016630, V3C99_012321, V3C99_004023, V3C99_004740, V3C99_004774, V3C99_007502, V3C99_013833, V3C99_017083, V3C99_011419, V3C99_014604, V3C99_014609, V3C99_006021, V3C99_013341, V3C99_009472, V3C99_011654, V3C99_011661, V3C99_011669, V3C99_014236, V3C99_014237